L-valine degradation in Erythrobacter mangrovi

Class: Amino-acid degradation. Proteins placed by automatic annotation (unreviewed entries).

Member: 3-hydroxyisobutyrate dehydrogenase (EC 1.1.1.31). Genes: mmsB (HQR01_12605, A0A7D3XIT9)
  3-hydroxy-2-methylpropanoate + NAD(+) = 2-methyl-3-oxopropanoate + NADH + H(+) [RHEA:17681]
